Tricarboxylic acid cycle in Vreelandella songnenensis

Class: Carbohydrate metabolism. Proteins placed by automatic annotation (unreviewed entries).

Sub-pathway: succinate from succinyl-CoA (ligase route)
Step 1 of 1: succinate--CoA ligase (ADP-forming) (EC 6.2.1.5); succinate--CoA ligase (GDP-forming) (EC 6.2.1.4). Genes: sucD (B0H98_101490, A0A2T0V8H5), sucC (B0H98_101491, A0A2T0V8I8)
  succinate + ATP + CoA = succinyl-CoA + ADP + phosphate [RHEA:17661]
  GTP + succinate + CoA = succinyl-CoA + GDP + phosphate [RHEA:22120]

Sub-pathway: fumarate from succinate (eukaryal route)
Step 1 of 1: succinate dehydrogenase (EC 1.3.5.1). Genes: B0H98_101496 (A0A2T0V8I5)
  a quinone + succinate = fumarate + a quinol [RHEA:40523]

Sub-pathway: (S)-malate from fumarate
Step 1 of 1: fumarate hydratase (EC 4.2.1.2). Genes: fumC (B0H98_10754, A0A2T0V146)
  (S)-malate = fumarate + H2O [RHEA:12460]

Sub-pathway: oxaloacetate from (S)-malate (quinone route)
Step 1 of 1: malate dehydrogenase (quinone) (EC 1.1.5.4). Genes: mqo (B0H98_101513, A0A2T0V8K7)
  (S)-malate + a quinone = a quinol + oxaloacetate [RHEA:46012]

Sub-pathway: isocitrate from oxaloacetate
Step 1 of 2: citrate synthase (unknown stereospecificity) (EC 2.3.3.16); citrate (Si)-synthase (EC 2.3.3.1). Genes: B0H98_101499 (A0A2T0V8Y0)
  oxaloacetate + acetyl-CoA + H2O = citrate + CoA + H(+) [RHEA:16845]
Step 1 of 2: citrate synthase (unknown stereospecificity) (EC 2.3.3.16); citrate (Si)-synthase (EC 2.3.3.1); 2-methylcitrate synthase (EC 2.3.3.5). Genes: B0H98_11349 (A0A2T0UR27)
  oxaloacetate + acetyl-CoA + H2O = citrate + CoA + H(+) [RHEA:16845]
  propanoyl-CoA + oxaloacetate + H2O = (2S,3S)-2-methylcitrate + CoA + H(+) [RHEA:23780]
Step 2 of 2: aconitate hydratase (EC 4.2.1.3). Genes: B0H98_10915 (A0A2T0UYL8)
  citrate = D-threo-isocitrate [RHEA:10336]
Step 2 of 2: aconitate hydratase (EC 4.2.1.3); 2-methylisocitrate dehydratase (EC 4.2.1.99). Genes: B0H98_10724 (A0A2T0V142)
  citrate = D-threo-isocitrate [RHEA:10336]
  (2S,3R)-3-hydroxybutane-1,2,3-tricarboxylate = 2-methyl-cis-aconitate + H2O [RHEA:17941]

Not placed at a step:
Other members. Genes: B0H98_101497 (A0A2T0V8L1)
